Organism: Arabidopsis thaliana
Source: PlantRegMap
Method: promoter motif matches that lie in conserved elements or pass the FunTFBS conservation filter

Targets with a functional binding site (FunTFBS) (68):
PAM68, HSP101, AT4G00300, PRK4, ABCC8, AT5G57750, AT2G22230, AT1G22630, AT5G57720, MAKR6, SIG2, AT1G22730, ATSAC1, AT5G42325, ATCG00930, PUB38, AT1G53039, TCX2, BTI3, DIR6, AT1G19115, SNC4, AT1G69840, AT1G25500, UCC1,
AT3G56730, AT5G14680, AT5G63180, AT2G22220, UBQ9, UGE2, AT2G44800, KPHMT1, BOR1, RABA1f, ALA3, psbL, AT4G13495, LPAT3, psbJ, CSLA02, LSU1, DG1, AT3G19035, AT5G52901, RBCS2B, psbF, AT1G74320, AT4G14060, AT5G55330,
AT2G05360, AT5G40690, SDR4, WRKY43, EHD1, AT2G46460, AT3G59150, BSU1, AT1G22720, SNC1, nad4, AT3G17490, AT2G26200, CRK3, AT5G49334, AT2G46455, RPK1, AT1G52320

Targets with a motif in a conserved element (353):
AT5G05910 AT5G19110 AT3G18430 CR4 ESR1 NF-YB13 AT3G26700 AT5G42510 CA1 AGP19 AGL71 AT1G33415 SPCH RARE1 AT3G58520 AT2G35360 AT4G10030 UGE3 AT1G07473 SKL2 AT4G40030 AT1G29290 AT2G23985 NUFIP AT5G37070
AT5G60330 PYL13 ERF38 LpxA AT2G18400 AT5G62460 AT1G53233 AT5G02890 ATHB-15 PHT4;2 AT1G68400 AT1G72290 AGL79 PAP2 AT3G58150 YUC2 AT1G70950 AT5G25580 AT4G26010 BRL1 PHYA CPK24 ATG18C SHS1 NAP12
RLP29 AT1G18810 SP1L3 AT1G71691 DL1C FBA2 AT5G01700 AT3G26380 SK13 AT1G09470 AT4G32342 AT4G31150 PPX1 AT5G47000 ATCG01150 FHY1 RPB5C MLO10 AT5G64150 TCP4 AT1G31450 DCL2 HAE AP3 ABCI5
AT3G05835 AT1G65342 AT4G11860 ndhH psbK LCR AT2G44600 RIP5 AGL21 AT2G28810 SOB5 AT1G05925 AT3G52050 UTR2 AT4G03420 SRS3 AT1G71110 AT5G16520 AT5G55690 AT5G51110 SP1L2 SRF4 AT5G14560 WRKY61 AT4G30820
AT1G22600 ARL AT1G18740 AT4G13505 AT3G13670 AT5G40540 GSTF2 AGL82 PDE320 AT3G21670 ATMG00380 AT1G70949 AT3G11760 FAH1 AT1G29950 AT3G56080 AT3G58530 AT3G56760 AT3G24640 AT4G26005 Hop2 AT1G76370 RFNR2 AT5G06470 AT5G46710
AT3G46600 ATMG01330 ECT2 AT4G21880 MPK1 PAB3 RGF9 rps15 AT3G47830 MEE59 SYP72 AT5G09240 SPA3 ATRZ-1A AT1G73655 NUDX26 AT5G44530 SLOMO AT3G05545 AT4G36520 CHR34 NRT2.6 AT1G44830 AT3G02750 AT3G11000
AT5G05180 AT5G57400 AT1G75510 ATMG00370 AT4G36050 AT2G22610 EMB2271 AT4G37660 MYB80 TBL18 AT5G41620 AT3G52800 AT3G10040 AT3G25930 AT4G24320 AT2G32788 AT4G33440 XTH31 AT3G51340 HGPT LBD37 AT5G19490 AT4G23110 AT4G32120 AT3G15534
AT3G07620 AT5G60380 AT3G10990 GDU6 rps16 BKI1 AT1G68350 AT3G24530 AT5G54630 RPT2a TPS9 AT5G13070 AT5G38500 AT5G54930 bZIP43 CKL2 AT5G25840 AT3G23270 AT2G30700 LSM2 AT2G35420 CDPK2 PSK2 IMPA-2 PIP5K1
AT1G32530 AT1G29010 AT1G66260 AT3G17130 EMB93 AT4G02620 DHS2 MYB110 AT1G14810 AT1G10750 LHCB5 AT2G36330 AT5G56910 AT4G08555 AGL18 AT3G11740 KTF1 AT5G42690 TPS11 AT5G06060 GATA19 AT1G71910 AK-LYS1 AT3G07565 AT3G22490
MIR156d AT5G42500 RBL1 AT2G44000 OFP11 SPL2 ATMG00070 AT3G02790 AT5G55650 GYRB1 XLG2 AT4G27875 KEA2 AT1G19400 AT1G13195 AT2G23780 AT2G33420 AT1G26208 RIP2 AT1G61610 APG9 AT1G04700 AT3G03456 ATMG01320 LSH1
AT4G05370 BRK1 MYB65 AT4G22900 AT1G77220 AT4G21215 RGP5 AT4G25315 AT1G68630 SHP2 AT5G52420 PIF7 AGL17 KRP6 ATCG00980 AT1G19930 DPD1 AT4G12790 AT5G43120 AT5G51260 ATCG00400 ALE2 PYL1 AT1G61660 AT5G03700
YAK1 SIC XIJ ATMG00670 AT1G32520 AT4G28010 AT1G10770 iqd21 AT5G53486 RHS16 AT1G76110 RLP57 AT1G29952 AT1G29951 GGH1 AT2G07825 AT5G48385 ATCG01200 AT1G79720 AT2G24285 KEG AT5G58900 MIR172e AT2G07727 AT3G26430
DCAF1 AT2G20616 AT5G56960 AT5G40980 CSLB06 FBS1 COBL6 TCP5 AT2G07827 GATL10 AT4G10430 AT3G45810 FUS3 AT5G56900 AT1G29780 SUC2 OFP5 CNGC6 BB AT1G07710 MIR157b AT5G41380 AGL36 AT1G07476 ESP
PEX13 AT2G32295 CSLC04 AT3G50370 SPD1 AT3G63540 AT3G13040 AT5G40250 AT4G19890 MIR156c AT5G46160 ROPGEF4 APS2 GolS3 AT5G01075 ZFP4 AT1G78110 AT4G31350 PHS1 PAT2 AT1G62730 AGL14 HYH BRXL4 ATMG00220
ERF11 GA2OX8 KAN2

Regulon: PI targets
Transcription factor gene: AT5G20240
Family: MIKC_MADS
Product: K-box region and MADS-box transcription factor family protein
